Organism: Kribbella shirazensis. Proteins placed by automatic annotation (unreviewed entries).

Sub-pathway: (S)-malate from isocitrate
Step 2 of 2: malate synthase (EC 2.3.3.9). Genes: BJY22_000453 (A0A7X5V5V9), BJY22_004308 (A0A7X5VD49)
  glyoxylate + acetyl-CoA + H2O = (S)-malate + CoA + H(+) [RHEA:18181]

Pathway: glyoxylate cycle (carbohydrate metabolism) in Kribbella shirazensis.
